One subsystem of Path2Models BMID000000140260, a genome-scale metabolic model of Novosphingobium sp. PP1Y: 20 reactions and 41 genes.
The model assigns no subsystems; reactions are grouped by the KEGG pathway of their KEGG reaction, so a group may be only a fragment of its pathway. Arrows are two-way because the pipeline did not curate directions.

reaction | equation | compartment | EC | gene rule | PMID
D-fructose-1,6-bisphosphate D-glyceraldehyde-3-phosphate-lyase (glycerone-phosphate-forming) | D-fructofuranose 1,6-bisphosphate(4-) ⇌ D-glyceraldehyde 3-phosphate + glycerone phosphate | intracellular | 4.1.2.13 | PP1Y_AT28733 or MetaCyc_GJD2_2729_MONOMER | -
D-glyceraldehyde-3-phosphate:NAD+ oxidoreductase (phosphorylating) | H(+) + NADH(2-) + 3-phosphonato-D-glyceroyl phosphate(4-) ⇌ D-glyceraldehyde 3-phosphate + NAD(+) + phosphate | intracellular | 1.2.1.12, 1.2.1.13, 1.2.1.59 | PP1Y_AT28765 or PP1Y_AT23129 or MetaCyc_GJD2_2198_MONOMER or MetaCyc_GJD2_2732_MONOMER | -
D-glyceraldehyde-3-phosphate aldose-ketose-isomerase | glycerone phosphate ⇌ D-glyceraldehyde 3-phosphate | intracellular | 5.3.1.1 | PP1Y_AT27062 or MetaCyc_GJD2_2557_MONOMER | -
D-glyceraldehyde-3-phosphate:NADP+ oxidoreductase (phosphorylating) | H(+) + 3-phosphonato-D-glyceroyl phosphate(4-) + NADPH ⇌ NADP(+) + D-glyceraldehyde 3-phosphate + phosphate | intracellular | 1.2.1.13, 1.2.1.59 | PP1Y_AT23129 or PP1Y_AT28765 | -
Sedoheptulose-7-phosphate:D-glyceraldehyde-3-phosphate glycolaldehyde transferase | sedoheptulose 7-phosphate(2-) + D-glyceraldehyde 3-phosphate ⇌ D-xylulose 5-phosphate(2-) + D-ribose 5-phosphate | intracellular | 2.2.1.1 | PP1Y_AT28774 or MetaCyc_GJD2_2733_MONOMER | -
D-ribose-5-phosphate aldose-ketose-isomerase | D-ribulose 5-phosphate(2-) ⇌ D-ribose 5-phosphate | intracellular | 5.3.1.20, 5.3.1.6 | PP1Y_AT24841 or MetaCyc_GJD2_2349_MONOMER | -
D-Ribulose-5-phosphate 3-epimerase | D-xylulose 5-phosphate(2-) ⇌ D-ribulose 5-phosphate(2-) | intracellular | 5.1.3.1 | PP1Y_AT1104 or MetaCyc_GJD2_113_MONOMER | -
D-Fructose 6-phosphate:D-glyceraldehyde-3-phosphate glycolaldehyde transferase | D-xylulose 5-phosphate(2-) + D-erythrose 4-phosphate(2-) ⇌ D-glyceraldehyde 3-phosphate + beta-D-fructofuranose 6-phosphate(2-) | intracellular | 2.2.1.1 | PP1Y_AT28774 or MetaCyc_GJD2_2733_MONOMER | -
D-Fructose-1,6-bisphosphate 1-phosphohydrolase | H2O + D-fructofuranose 1,6-bisphosphate(4-) ⇌ beta-D-fructofuranose 6-phosphate(2-) + phosphate | intracellular | 3.1.3.11 | PP1Y_AT35871 or PP1Y_Mpl7755 or PP1Y_AT18091 or PP1Y_AT24049 or MetaCyc_GJD2_4170_MONOMER or MetaCyc_GJD2_3396_MONOMER | -
(S)-Malate:NADP+ oxidoreductase(oxaloacetate-decarboxylating) | CO(2) + pyruvate + NADPH ⇌ NADP(+) + (S)-malate | intracellular | 1.1.1.38, 1.1.1.39, 1.1.1.40, 4.1.1.3 | PP1Y_AT1011 or PP1Y_Mpl10035 or MetaCyc_GJD2_4363_MONOMER or MetaCyc_GJD2_103_MONOMER | -
(S)-malate:NAD+ oxidoreductase | H(+) + NADH(2-) + oxaloacetate ⇌ NAD(+) + (S)-malate | intracellular | 1.1.1.299, 1.1.1.37, 1.1.1.38 | PP1Y_AT17313 or MetaCyc_GJD2_1664_MONOMER | -
(S)-malate:NAD+ oxidoreductase (decarboxylating) | NAD(+) + (S)-malate ⇌ NADH(2-) + CO(2) + pyruvate | intracellular | 1.1.1.38, 1.1.1.39, 1.1.1.40, 4.1.1.3 | PP1Y_AT1011 or PP1Y_Mpl10035 or MetaCyc_GJD2_103_MONOMER | -
ATP:oxaloacetate carboxy-lyase (transphosphorylating;phosphoenolpyruvate-forming) | CO(2) + ADP + phosphoenolpyruvate ⇌ ATP + oxaloacetate | intracellular | 4.1.1.49 | PP1Y_AT28221 or PP1Y_AT6901 or MetaCyc_GJD2_2676_MONOMER | -
L-Aspartate:2-oxoglutarate aminotransferase | oxaloacetate + L-glutamate ⇌ 2-oxoglutarate + L-aspartate(1-) | intracellular | 2.6.1.1 | PP1Y_AT35386 or MetaCyc_GJD2_3341_MONOMER | -
L-Alanine:2-oxoglutarate aminotransferase | pyruvate + L-glutamate ⇌ 2-oxoglutarate + L-alanine zwitterion | intracellular | 2.6.1.2 | PP1Y_AT35277 or PP1Y_AT35386 | -
phosphate:oxaloacetate carboxy-lyase (adding phosphate;phosphoenolpyruvate-forming) | H(+) + oxaloacetate + phosphate ⇌ CO(2) + H2O + phosphoenolpyruvate | intracellular | 4.1.1.31 | PP1Y_AT6901 or PP1Y_AT28221 | -
ATP:pyruvate,phosphate phosphotransferase | pyruvate + ATP + phosphate ⇌ H(+) + diphosphate(3-) + AMP + phosphoenolpyruvate | intracellular | 2.7.9.1 | PP1Y_AT16019 or PP1Y_AT25281 or MetaCyc_GJD2_1532_MONOMER or MetaCyc_GJD2_2393_MONOMER or MetaCyc_GJD2_2944_MONOMER | -
(S)-malate:NADP+ oxidoreductase | H(+) + oxaloacetate + NADPH ⇌ NADP(+) + (S)-malate | intracellular | 1.1.1.299, 1.1.1.82 | PP1Y_AT17313 | -
Sedoheptulose 1,7-bisphosphate D-glyceraldehyde-3-phosphate-lyase | D-erythrose 4-phosphate(2-) + glycerone phosphate ⇌ sedoheptulose 1,7-bisphosphate(4-) | intracellular | 4.1.2.-, 4.1.2.13 | PP1Y_AT28733 | -
ATP:3-phospho-D-glycerate 1-phosphotransferase | 3-phosphonato-D-glyceroyl phosphate(4-) + ADP ⇌ 3-phospho-D-glycerate + ATP | intracellular | 2.7.2.3 | PP1Y_AT22937 or PP1Y_AT28745 or MetaCyc_GJD2_2183_MONOMER or MetaCyc_GJD2_2730_MONOMER | -

Subsystem: Carbon fixation in photosynthetic organisms